Organism: Rhizosphaericola mali. Proteins placed by automatic annotation (unreviewed entries).

Member: molybdopterin molybdotransferase (EC 2.10.1.1). Genes: E0W69_006885 (A0A5P2G5K4)
  adenylyl-molybdopterin + molybdate = Mo-molybdopterin + AMP + H(+) [RHEA:35047]
Member: GTP 3',8-cyclase (EC 4.1.99.22). Genes: moaA (E0W69_006850, A0A5P2G139)
  GTP + AH2 + S-adenosyl-L-methionine = (8S)-3',8-cyclo-7,8-dihydroguanosine 5'-triphosphate + 5'-deoxyadenosine + L-methionine + A + H(+) [RHEA:49576]
Other members. Genes: E0W69_006890 (A0A5P2FXX7)

Pathway: molybdopterin biosynthesis (cofactor biosynthesis) in Rhizosphaericola mali.
